Pentose phosphate pathway in Enterococcus caccae ATCC BAA-1240

Class: Carbohydrate degradation. Proteins placed by automatic annotation (unreviewed entries).

Sub-pathway: D-ribose 5-phosphate from D-ribulose 5-phosphate (non-oxidative stage)
Step 1 of 1: ribose-5-phosphate isomerase (EC 5.3.1.6). Genes: rpiA (UC7_00412, R3U8X5)
  aldehydo-D-ribose 5-phosphate = D-ribulose 5-phosphate [RHEA:14657]

Sub-pathway: D-ribulose 5-phosphate from D-glucose 6-phosphate (oxidative stage)
Step 1 of 3: glucose-6-phosphate dehydrogenase (NADP(+)) (EC 1.1.1.49); glucose-6-phosphate dehydrogenase [NAD(P)(+)] (EC 1.1.1.363). Genes: zwf (UC7_01107, R3WJ52)
  D-glucose 6-phosphate + NADP(+) = 6-phospho-D-glucono-1,5-lactone + NADPH + H(+) [RHEA:15841]
Step 3 of 3: phosphogluconate dehydrogenase (NADP(+)-dependent, decarboxylating) (EC 1.1.1.44). Genes: UC7_01812 (R3TWQ6)
  6-phospho-D-gluconate + NADP(+) = D-ribulose 5-phosphate + CO2 + NADPH [RHEA:10116]
